A KEGG organism pathway
Organism: Salmonella bongori NCTC 12419 (Prokaryotes > Bacteria > Enterobacteria > Salmonella)
Projected from a reference pathway through KEGG orthologs, so not all of it need apply to this organism.

## Reactions
* trans-3-Chloro-2-propene-1-ol => trans-3-Chloroallyl aldehyde. trans-3-Chloro-2-propene-1-ol + NAD+ <=> trans-3-Chloroallyl aldehyde + NADH + H+ (R05233, EC 1.1.1.1). Catalysed by alcohol dehydrogenase: SBG_3557; S-(hydroxymethyl)glutathione dehydrogenase / alcohol dehydrogenase: SBG_1455; acetaldehyde dehydrogenase / alcohol dehydrogenase: adh (SBG_1611); alcohol dehydrogenase, propanol-preferring: adhP (SBG_1387); alcohol dehydrogenase: SBG_3264, SBG_3557.
* cis-3-Chloro-2-propene-1-ol => cis-3-Chloroallyl aldehyde. cis-3-Chloro-2-propene-1-ol + NAD+ <=> cis-3-Chloroallyl aldehyde + NADH + H+ (R05234, EC 1.1.1.1). Catalysed by alcohol dehydrogenase: SBG_3557; S-(hydroxymethyl)glutathione dehydrogenase / alcohol dehydrogenase: SBG_1455; acetaldehyde dehydrogenase / alcohol dehydrogenase: adh; alcohol dehydrogenase, propanol-preferring: adhP; alcohol dehydrogenase: SBG_3264, SBG_3557.

The pathway described above: Chloroalkane and chloroalkene degradation - Salmonella bongori NCTC 12419
KEGG pathway sbg00625
Class: Metabolism > Xenobiotics biodegradation and metabolism
